Protein export - Pseudomonas nunensis
KEGG pathway pnb03060
Organism: Pseudomonas nunensis (Prokaryotes > Bacteria > other Gammaproteobacteria > Pseudomonas)
The steps and any description are KEGG's general ones. This genome's genes are matched to them by orthology.
Class: Genetic Information Processing > Folding, sorting and degradation

The protein export is the active transport of proteins from the cytoplasm to the exterior of the cell, or to the periplasmic compartment in Gram-negative bacteria. The sec dependent pathway is the general protein export system that transports newly synthesized proteins into or across the cell membrane. The translocation channel is formed from a conserved trimeric membrane protein complex, called the Sec61/SecY complex. The twin-arginine translocation (Tat) pathway is another protein transport system that transports folded proteins in bacteria, archaea, and chloroplasts. Many Tat systems comprise three functionally different membrane proteins, TatA, TatB, and TatC, but TatA and TatE seem to have overlapping functions, with TatA having by far the more important role.

Genes
- yajC (NK667_01070): preprotein translocase subunit YajC [K03210]
- secD (NK667_01075): protein translocase subunit SecD [K03072]
- secF (NK667_01080): protein translocase subunit SecF [K03074]
- secA (NK667_02130): preprotein translocase subunit SecA [K03070; EC 7.4.2.8]
- ffs (NK667_17850): signal recognition particle sRNA small type [K01983]
- ffh (NK667_22035): signal recognition particle protein [K03106; EC 3.6.5.4]
- lepB (NK667_22160): signal peptidase I [K03100; EC 3.4.21.89]
- secG (NK667_23260): preprotein translocase subunit SecG [K03075]
- NK667_25270: twin-arginine translocase TatA/TatE family subunit [K03116]
- tatB (NK667_25275): Sec-independent protein translocase protein TatB [K03117]
- tatC (NK667_25280): twin-arginine translocase subunit TatC [K03118]
- secB (NK667_25490): protein-export chaperone SecB [K03071]
- yidC (NK667_27325): membrane protein insertase YidC [K03217]
- ftsY (NK667_29400): signal recognition particle-docking protein FtsY [K03110]
- secE (NK667_30675): preprotein translocase subunit SecE [K03073]
- secY (NK667_30840): preprotein translocase subunit SecY [K03076]
- lspA (NK667_32155): signal peptidase II [K03101; EC 3.4.23.36]
